Organism: Niastella caeni. Proteins placed by automatic annotation (unreviewed entries).

Sub-pathway: lipid IV(A) from (3R)-3-hydroxytetradecanoyl-[acyl-carrier-protein] and UDP-N-acetyl-alpha-D-glucosamine
Step 2 of 6: UDP-3-O-acyl-N-acetylglucosamine deacetylase (EC 3.5.1.108); 3-hydroxyacyl-[acyl-carrier-protein] dehydratase (EC 4.2.1.59). Genes: fabZ (FAM09_04390, A0A4S8I382)
  a UDP-3-O-[(3R)-3-hydroxyacyl]-N-acetyl-alpha-D-glucosamine + H2O = a UDP-3-O-[(3R)-3-hydroxyacyl]-alpha-D-glucosamine + acetate [RHEA:67816]
  a (3R)-hydroxyacyl-[ACP] = a (2E)-enoyl-[ACP] + H2O [RHEA:13097]
Step 6 of 6: tetraacyldisaccharide 4'-kinase (EC 2.7.1.130). Genes: lpxK (FAM09_21350, A0A4S8HKX1)
  a lipid A disaccharide + ATP = a lipid IVA + ADP + H(+) [RHEA:67840]

Pathway: lipid IV(A) biosynthesis (glycolipid biosynthesis) in Niastella caeni.
